Organism: Lentzea fradiae. Proteins placed by automatic annotation (unreviewed entries).

Other members. Genes: SAMN05216553_104163 (A0A1G7PZL4)

Pathway: dTDP-L-rhamnose biosynthesis (carbohydrate biosynthesis) in Lentzea fradiae.
